AGORA2 Klebsiella oxytoca CAV1099: Citric acid cycle
Organism: Klebsiella oxytoca CAV1099
24 reactions and 33 genes.
Reactions are grouped by the subsystem they have in other AGORA2 strains.

1. succinate dehyrdogenase, EC 1.3.99.1
   FADH2 + Ubiquinone-8 <-> FAD + Ubiquinol-8  (cytoplasm)
   Genes: ((Klebsiella_oxytoca_CAV1099__.RAST.CDS.3039 or Klebsiella_oxytoca_CAV1099__.RAST.CDS.1711) and (Klebsiella_oxytoca_CAV1099__.RAST.CDS.6506 or Klebsiella_oxytoca_CAV1099__.RAST.CDS.3038 or Klebsiella_oxytoca_CAV1099__.RAST.CDS.1712)) or Klebsiella_oxytoca_CAV1099__.RAST.CDS.1714 or Klebsiella_oxytoca_CAV1099__.RAST.CDS.1713

2. 3-Carboxy-1-hydroxypropyl-ThPP:lipoamide, EC 1.2.4.2
   3-Carboxy-1-hydroxypropyl-ThPP + lipoamide <-> S-Succinyldihydrolipoamide + Thiamine diphosphate  (cytoplasm)
   Genes: Klebsiella_oxytoca_CAV1099__.RAST.CDS.1710

3. 2-oxoglutarate dehydrogenase, EC 1.2.4.2
   2-Oxoglutarate + H+ + Thiamine diphosphate -> 3-Carboxy-1-hydroxypropyl-ThPP + CO2  (cytoplasm)
   Genes: Klebsiella_oxytoca_CAV1099__.RAST.CDS.1710

4. aconitase (half-reaction A, Citrate hydro-lyase), EC 4.2.1.3
   Citrate <-> cis-Aconitate + H2O  (cytoplasm)
   Genes: Klebsiella_oxytoca_CAV1099__.RAST.CDS.2553 or (Klebsiella_oxytoca_CAV1099__.RAST.CDS.1020 and unknown gene)

5. aconitase (half-reaction B, Isocitrate hydro-lyase), EC 4.2.1.3
   cis-Aconitate + H2O <-> Isocitrate  (cytoplasm)
   Genes: Klebsiella_oxytoca_CAV1099__.RAST.CDS.2553 or (Klebsiella_oxytoca_CAV1099__.RAST.CDS.1020 and unknown gene)

6. Isocitrate Dehydrogenase (NADP), EC 1.1.1.42
   Isocitrate + NADP+ -> 2-Oxoglutarate + CO2 + NADPH  (cytoplasm)

7. Isocitrate lyase, EC 4.1.3.1
   Isocitrate -> glyoxylate + Succinate  (cytoplasm)
   Genes: Klebsiella_oxytoca_CAV1099__.RAST.CDS.3194

8. succinate dehydrogenase, EC 1.3.5.2
   FAD + Succinate <-> FADH2 + Fumarate  (cytoplasm)
   Genes: Klebsiella_oxytoca_CAV1099__.RAST.CDS.1714 or Klebsiella_oxytoca_CAV1099__.RAST.CDS.1713 or (unknown gene and (Klebsiella_oxytoca_CAV1099__.RAST.CDS.3039 or Klebsiella_oxytoca_CAV1099__.RAST.CDS.1711) and (Klebsiella_oxytoca_CAV1099__.RAST.CDS.6506 or Klebsiella_oxytoca_CAV1099__.RAST.CDS.3038 or Klebsiella_oxytoca_CAV1099__.RAST.CDS.1712)) or Klebsiella_oxytoca_CAV1099__.RAST.CDS.3041 or Klebsiella_oxytoca_CAV1099__.RAST.CDS.268 or Klebsiella_oxytoca_CAV1099__.RAST.CDS.3040

9. fumarate reductase, EC 1.3.99.1
   Fumarate + Menaquinol 8 -> Menaquinone 8 + Succinate  (cytoplasm)
   Genes: Klebsiella_oxytoca_CAV1099__.RAST.CDS.3038 or Klebsiella_oxytoca_CAV1099__.RAST.CDS.1712 or Klebsiella_oxytoca_CAV1099__.RAST.CDS.6506 or (unknown gene and Klebsiella_oxytoca_CAV1099__.RAST.CDS.268 and Klebsiella_oxytoca_CAV1099__.RAST.CDS.3040 and Klebsiella_oxytoca_CAV1099__.RAST.CDS.1713 and Klebsiella_oxytoca_CAV1099__.RAST.CDS.1714 and Klebsiella_oxytoca_CAV1099__.RAST.CDS.3041) or ((Klebsiella_oxytoca_CAV1099__.RAST.CDS.6506 or Klebsiella_oxytoca_CAV1099__.RAST.CDS.3038 or Klebsiella_oxytoca_CAV1099__.RAST.CDS.1712) and (Klebsiella_oxytoca_CAV1099__.RAST.CDS.1711 or Klebsiella_oxytoca_CAV1099__.RAST.CDS.3039))

10. Malate dehydrogenase (menaquinone 8 as acceptor), EC 1.1.5.4
   L-malate + Menaquinone 8 -> Menaquinol 8 + Oxaloacetate  (cytoplasm)
   Genes: Klebsiella_oxytoca_CAV1099__.RAST.CDS.5361 or Klebsiella_oxytoca_CAV1099__.RAST.CDS.273

11. citrate synthase, EC 2.3.3.1, 2.3.3.16, 2.3.3.3
   Acetyl-CoA + H2O + Oxaloacetate -> Citrate + CoA + H+  (cytoplasm)

12. Citrate Lyase, EC 4.1.3.6
   Citrate -> Acetate + Oxaloacetate  (cytoplasm)
   Genes: Klebsiella_oxytoca_CAV1099__.RAST.CDS.2651 or Klebsiella_oxytoca_CAV1099__.RAST.CDS.2650 or Klebsiella_oxytoca_CAV1099__.RAST.CDS.2652

13. Malate Dehydrogenase, EC 1.1.1.299, 1.1.1.37
   L-malate + NAD+ <-> H+ + NADH + Oxaloacetate  (cytoplasm)
   Genes: Klebsiella_oxytoca_CAV1099__.RAST.CDS.4042 or Klebsiella_oxytoca_CAV1099__.RAST.CDS.113

14. Oxaloacetate synthase, reversible, EC 2.3.3.1, 2.3.3.3, 4.1.3.7
   Citrate + CoA + H+ <-> Acetyl-CoA + H2O + Oxaloacetate  (cytoplasm)
   Genes: Klebsiella_oxytoca_CAV1099__.RAST.CDS.1715 or Klebsiella_oxytoca_CAV1099__.RAST.CDS.5568

15. phosphoenolpyruvate carboxykinase, EC 4.1.1.49
   ATP + Oxaloacetate -> ADP + CO2 + Phosphoenolpyruvate  (cytoplasm)
   Genes: Klebsiella_oxytoca_CAV1099__.RAST.CDS.6055 or Klebsiella_oxytoca_CAV1099__.RAST.CDS.3908

16. succinate dehydrogenase (irreversible), EC 1.3.5.2
   Ubiquinone-8 + Succinate -> Fumarate + Ubiquinol-8  (cytoplasm)
   Genes: Klebsiella_oxytoca_CAV1099__.RAST.CDS.1712 or Klebsiella_oxytoca_CAV1099__.RAST.CDS.3038 or Klebsiella_oxytoca_CAV1099__.RAST.CDS.6506 or (Klebsiella_oxytoca_CAV1099__.RAST.CDS.1713 and Klebsiella_oxytoca_CAV1099__.RAST.CDS.3040 and unknown gene and Klebsiella_oxytoca_CAV1099__.RAST.CDS.268 and Klebsiella_oxytoca_CAV1099__.RAST.CDS.3041 and Klebsiella_oxytoca_CAV1099__.RAST.CDS.1714) or ((Klebsiella_oxytoca_CAV1099__.RAST.CDS.1711 or Klebsiella_oxytoca_CAV1099__.RAST.CDS.3039) and (Klebsiella_oxytoca_CAV1099__.RAST.CDS.6506 or Klebsiella_oxytoca_CAV1099__.RAST.CDS.1712 or Klebsiella_oxytoca_CAV1099__.RAST.CDS.3038))

17. fumarate reductase, EC 1.3.99.1
   2-Demethylmenaquinol 8 + Fumarate -> 2-Demethylmenaquinone 8 + Succinate  (cytoplasm)
   Genes: Klebsiella_oxytoca_CAV1099__.RAST.CDS.6506 or Klebsiella_oxytoca_CAV1099__.RAST.CDS.1712 or Klebsiella_oxytoca_CAV1099__.RAST.CDS.3038 or (Klebsiella_oxytoca_CAV1099__.RAST.CDS.268 and unknown gene and Klebsiella_oxytoca_CAV1099__.RAST.CDS.3040 and Klebsiella_oxytoca_CAV1099__.RAST.CDS.1713 and Klebsiella_oxytoca_CAV1099__.RAST.CDS.1714 and Klebsiella_oxytoca_CAV1099__.RAST.CDS.3041) or ((Klebsiella_oxytoca_CAV1099__.RAST.CDS.6506 or Klebsiella_oxytoca_CAV1099__.RAST.CDS.1712 or Klebsiella_oxytoca_CAV1099__.RAST.CDS.3038) and (Klebsiella_oxytoca_CAV1099__.RAST.CDS.3039 or Klebsiella_oxytoca_CAV1099__.RAST.CDS.1711))

18. succinyl-CoA synthetase (ADP-forming), EC 6.2.1.5
   ATP + CoA + Succinate <-> ADP + phosphate + Succinyl-CoA  (cytoplasm)
   Genes: Klebsiella_oxytoca_CAV1099__.RAST.CDS.1707 and Klebsiella_oxytoca_CAV1099__.RAST.CDS.1708

19. succinyl-CoA:enzyme N6-(dihydrolipoyl)lysine S-succinyltransferase, irreversible
   dihydrolipoamide + Succinyl-CoA -> S-Succinyldihydrolipoamide + CoA  (cytoplasm)
   Genes: Klebsiella_oxytoca_CAV1099__.RAST.CDS.1709

20. fumarate reductase, EC 1.3.99.1
   Fumarate + Ubiquinol-8 -> Ubiquinone-8 + Succinate  (cytoplasm)

21. Fumarase, EC 4.2.1.2
   Fumarate + H2O <-> L-malate  (cytoplasm)
   Genes: Klebsiella_oxytoca_CAV1099__.RAST.CDS.1695 or Klebsiella_oxytoca_CAV1099__.RAST.CDS.232 or Klebsiella_oxytoca_CAV1099__.RAST.CDS.264 or Klebsiella_oxytoca_CAV1099__.RAST.CDS.233

22. (S)-Malate:FAD oxidoreductase, irreversible
   FAD + L-malate -> FADH2 + Oxaloacetate  (cytoplasm)
   Genes: Klebsiella_oxytoca_CAV1099__.RAST.CDS.273 or Klebsiella_oxytoca_CAV1099__.RAST.CDS.5361

23. Malate dehydrogenase (ubiquinone 8 as acceptor), EC 1.1.5.4
   L-malate + Ubiquinone-8 -> Oxaloacetate + Ubiquinol-8  (cytoplasm)
   Genes: Klebsiella_oxytoca_CAV1099__.RAST.CDS.273 or Klebsiella_oxytoca_CAV1099__.RAST.CDS.5361

24. malic enzyme (NAD), EC 1.1.1.38
   L-malate + NAD+ -> CO2 + NADH + Pyruvate  (cytoplasm)
   Genes: Klebsiella_oxytoca_CAV1099__.RAST.CDS.687

Genes: Klebsiella_oxytoca_CAV1099__.RAST.CDS.1710, Klebsiella_oxytoca_CAV1099__.RAST.CDS.2553, Klebsiella_oxytoca_CAV1099__.RAST.CDS.1020, Klebsiella_oxytoca_CAV1099__.RAST.CDS.2651, Klebsiella_oxytoca_CAV1099__.RAST.CDS.2650, Klebsiella_oxytoca_CAV1099__.RAST.CDS.2652, Klebsiella_oxytoca_CAV1099__.RAST.CDS.3038, Klebsiella_oxytoca_CAV1099__.RAST.CDS.1712, Klebsiella_oxytoca_CAV1099__.RAST.CDS.6506, Klebsiella_oxytoca_CAV1099__.RAST.CDS.268, Klebsiella_oxytoca_CAV1099__.RAST.CDS.3040, Klebsiella_oxytoca_CAV1099__.RAST.CDS.1713, Klebsiella_oxytoca_CAV1099__.RAST.CDS.1714, Klebsiella_oxytoca_CAV1099__.RAST.CDS.3041, Klebsiella_oxytoca_CAV1099__.RAST.CDS.1711, Klebsiella_oxytoca_CAV1099__.RAST.CDS.3039, Klebsiella_oxytoca_CAV1099__.RAST.CDS.1695, Klebsiella_oxytoca_CAV1099__.RAST.CDS.232, Klebsiella_oxytoca_CAV1099__.RAST.CDS.264, Klebsiella_oxytoca_CAV1099__.RAST.CDS.233, Klebsiella_oxytoca_CAV1099__.RAST.CDS.3194, Klebsiella_oxytoca_CAV1099__.RAST.CDS.273, Klebsiella_oxytoca_CAV1099__.RAST.CDS.5361, Klebsiella_oxytoca_CAV1099__.RAST.CDS.4042, Klebsiella_oxytoca_CAV1099__.RAST.CDS.113, Klebsiella_oxytoca_CAV1099__.RAST.CDS.687, Klebsiella_oxytoca_CAV1099__.RAST.CDS.1715, Klebsiella_oxytoca_CAV1099__.RAST.CDS.5568, Klebsiella_oxytoca_CAV1099__.RAST.CDS.6055, Klebsiella_oxytoca_CAV1099__.RAST.CDS.3908, Klebsiella_oxytoca_CAV1099__.RAST.CDS.1707, Klebsiella_oxytoca_CAV1099__.RAST.CDS.1708, Klebsiella_oxytoca_CAV1099__.RAST.CDS.1709